Pathway: Exopolysaccharide biosynthesis - Arenibacter algicola
KEGG pathway aalg00543
Organism: Arenibacter algicola (Prokaryotes > Bacteria > Bacteroidota > Arenibacter)
Derived from the reference map by orthology, which does not show that the pathway is active here.
Class: Metabolism > Glycan biosynthesis and metabolism

Extracellular polysaccharides or exopolysaccharides (EPS) are diverse macromolecules synthesized by microorganisms and secreted into the surrounding environment. Major parts of biofilms for bacterial communities are formed by exopolysaccharides, such as colonic acid, alginate, Psl polysaccharide, poly-N-acetyl-glucosamine and vibrio polysaccharide. Other examples of EPSs include amylovoran and stewartan in plant-pathogenic bacteria, as well as industrially used xanthan.

[Genes]
  wecA (AREALGSMS7_04565): undecaprenyl-phosphate alpha-N-acetylglucosaminyl 1-phosphate transferase [K02851; EC 2.7.8.33, 2.7.8.35]
  AREALGSMS7_01414: serine acetyltransferase [K00640; EC 2.3.1.30]
  AREALGSMS7_04295: serine acetyltransferase [K00640; EC 2.3.1.30]
  AREALGSMS7_03259: hypothetical protein [K16558; EC 2.-.-.-]
